Chromatin organisation > DNA methylation > ROS1-mediated DNA demethylation > methylcytosine-specific DNA glycosylase (ROS1)
Micromonas commoda, MapMan bin assignment (PLAZA 5.0)

Identifier: 12.5.3.1
Parent bin: Chromatin organisation > DNA methylation > ROS1-mediated DNA demethylation

Genes assigned to this bin (1):
- MCO11G457
